A KEGG organism pathway
Organism: Bacteroides hominis Tbg-22
The steps and any description are KEGG's general ones. This genome's genes are matched to them by orthology.
Only part of this genome's gene assignments is listed here.

## Reactions
  Glycerone phosphate => D-Glyceraldehyde 3-phosphate. D-Glyceraldehyde 3-phosphate <=> Glycerone phosphate (R01015, EC 5.3.1.1). Catalysed by triosephosphate isomerase (TIM): tpiA (OXB14_000575).

The pathway described above: Inositol phosphate metabolism - Bacteroides hominis Tbg-22
KEGG pathway bhom00562
Class: Metabolism > Carbohydrate metabolism
